Flagellar assembly - Hymenobacter psoromatis
KEGG pathway hyp02040
Organism: Hymenobacter psoromatis (Prokaryotes > Bacteria > Bacteroidota > Hymenobacter)
Derived from the reference map by orthology, which does not show that the pathway is active here.
Class: Cellular Processes > Cell motility

## Genes
- A0257_17380: hypothetical protein [K02557]
- A0257_02020: cell envelope biogenesis protein OmpA [K02557]
- A0257_02835: RNA polymerase subunit sigma [K03086]
- A0257_13630: RNA polymerase sigma-54 factor [K03092]
